L-lysine biosynthesis via DAP pathway in Streptomyces genisteinicus

Class: Amino-acid biosynthesis. Proteins placed by automatic annotation (unreviewed entries).

Sub-pathway: (S)-tetrahydrodipicolinate from L-aspartate
Step 1 of 4: aspartate kinase (EC 2.7.2.4). Genes: IAG43_16750 (A0A7H0HV29)
  L-aspartate + ATP = 4-phospho-L-aspartate + ADP [RHEA:23776]
Step 2 of 4: aspartate-semialdehyde dehydrogenase (EC 1.2.1.11). Genes: asd (IAG43_10485, A0A7H0HS05), IAG43_16755 (A0A7H0HV30)
  L-aspartate 4-semialdehyde + phosphate + NADP(+) = 4-phospho-L-aspartate + NADPH + H(+) [RHEA:24284]
Step 3 of 4: 4-hydroxy-tetrahydrodipicolinate synthase (EC 4.3.3.7). Genes: dapA (IAG43_06955, A0A7H0HQ87), dapA (IAG43_23675, A0A7H0HYL7)
  L-aspartate 4-semialdehyde + pyruvate = (2S,4S)-4-hydroxy-2,3,4,5-tetrahydrodipicolinate + H2O + H(+) [RHEA:34171]
Step 4 of 4: 4-hydroxy-tetrahydrodipicolinate reductase (EC 1.17.1.8). Genes: dapB (IAG43_23650, A0A7H0HYL2)
  (S)-2,3,4,5-tetrahydrodipicolinate + NADP(+) + H2O = (2S,4S)-4-hydroxy-2,3,4,5-tetrahydrodipicolinate + NADPH + H(+) [RHEA:35331]
  (S)-2,3,4,5-tetrahydrodipicolinate + NAD(+) + H2O = (2S,4S)-4-hydroxy-2,3,4,5-tetrahydrodipicolinate + NADH + H(+) [RHEA:35323]

Sub-pathway: LL-2,6-diaminopimelate from (S)-tetrahydrodipicolinate (succinylase route)
Step 1 of 3: 2,3,4,5-tetrahydropyridine-2,6-dicarboxylate N-succinyltransferase (EC 2.3.1.117). Genes: dapD (IAG43_06975, A0A7H0HQ90)
  (S)-2,3,4,5-tetrahydrodipicolinate + succinyl-CoA + H2O = (S)-2-succinylamino-6-oxoheptanedioate + CoA [RHEA:17325]

Sub-pathway: DL-2,6-diaminopimelate from LL-2,6-diaminopimelate
Step 1 of 1: diaminopimelate epimerase (EC 5.1.1.7). Genes: dapF (IAG43_23890, A0A7H0HYQ5)
  (2S,6S)-2,6-diaminopimelate = meso-2,6-diaminopimelate [RHEA:15393]

Sub-pathway: L-lysine from DL-2,6-diaminopimelate
Step 1 of 1: diaminopimelate decarboxylase (EC 4.1.1.20). Genes: lysA (IAG43_21825, A0A7H0HXN4)
  meso-2,6-diaminopimelate + H(+) = L-lysine + CO2 [RHEA:15101]
